Organism: Chlamydomonas reinhardtii
Source: MapMan bin assignment (PLAZA 5.0)

Genes assigned to this bin (3):
- CHLRE_02g080650v5 (uncharacterized protein)
- CHLRE_09g386750v5 (uncharacterized protein)
- CHLRE_12g514850v5 (uncharacterized protein)

MapMan bin: Protein homeostasis > protein quality control > Hsp90 chaperone system > chaperone (Hsp90)
Identifier: 19.1.6.1
Parent bin: Protein homeostasis > protein quality control > Hsp90 chaperone system
